Organism: Coffea canephora
Source: MapMan bin assignment (PLAZA 5.0)

Genes assigned to this bin (1):
- Cc06_g17960

MapMan bin: Protein modification > glycosylation > N-linked glycosylation > dolichol-phosphate-linked oligosaccharide precursor assembly > ALG13-ALG14 UDP-N-acetylglucosamine transferase heterodimer > membrane-anchor component ALG14
Identifier: 18.1.1.4.2.2
Parent bin: Protein modification > glycosylation > N-linked glycosylation > dolichol-phosphate-linked oligosaccharide precursor assembly > ALG13-ALG14 UDP-N-acetylglucosamine transferase heterodimer
